One subsystem of Minicystis-rosea (paromita98/RECONSTRUCTION-OF-GENOME-SCALE-METABOLIC-MODEL), a genome-scale metabolic model of Minicystis rosea: 33 reactions.

- Glycerol-3-phosphate + CDP-diacylglycerol <-> CMP + Phosphatidylglycerophosphate in the cytosol. CDPdiacylglycerol:sn-glycerol-3-phosphate 3-phosphatidyltransferase (EC 2.7.8.5), no gene assigned.
- H2O + Phosphatidylglycerophosphate -> H+ + Phosphate + Phosphatidylglycerol in the cytosol. Phosphatidylglycerophosphate phosphohydrolase (EC 3.1.3.27), no gene assigned.
- H2O + Phosphatidylglycerophosphate -> H+ + Phosphate + Phospatidylglycerol (Ecoli) in the cytosol. Phosphatidylglycerol phosphate phosphatase (Ecoli) (EC 3.1.3.27), no gene assigned.
- Glycerol-3-phosphate + CDP-1,2-didodecanoylglycerol -> CMP + Phosphatidylglycerophosphate didodecanoyl in the cytosol. Phosphatidylglycerol synthase (n-C12:0) (EC 2.7.8.5), no gene assigned.
- H2O + Phosphatidylglycerophosphate didodecanoyl -> H+ + Phosphate + Phosphatidylglycerol didodecanoyl in the cytosol. phosphatidylglycerol phosphate phosphatase (n-C14:0) (EC 3.1.3.27), no gene assigned.
- Glycerol-3-phosphate + CDP-1,2-ditetradecanoylglycerol -> CMP + Phosphatidylglycerophosphate ditetradecanoyl in the cytosol. Phosphatidylglycerol synthase (n-C14:0) (EC 2.7.8.5), no gene assigned.
- H2O + Phosphatidylglycerophosphate ditetradecanoyl -> H+ + Phosphate + Phosphatidylglycerol ditetradecanoyl in the cytosol. phosphatidylglycerol phosphate phosphatase (n-C14:0) (EC 3.1.3.27), no gene assigned.
- Glycerol-3-phosphate + CDP-1,2-ditetradec-7-enoylglycerol -> CMP + Phosphatidylglycerophosphate ditetradec-7-enoyl in the cytosol. Phosphatidylglycerol synthase (n-C14:1) (EC 2.7.8.5), no gene assigned.
- H2O + Phosphatidylglycerophosphate ditetradec-7-enoyl -> H+ + Phosphate + Phosphatidylglycerol ditetradec-7-enoyl in the cytosol. phosphatidylglycerol phosphate phosphatase (n-C14:1) (EC 3.1.3.27), no gene assigned.
- Glycerol-3-phosphate + CDP-1,2-dihexadecanoylglycerol -> CMP + Phosphatidylglycerophosphate dihexadecanoyl in the cytosol. Phosphatidylglycerol synthase (n-C16:0) (EC 2.7.8.5), no gene assigned.
- H2O + Phosphatidylglycerophosphate dihexadecanoyl -> H+ + Phosphate + Phosphatidylglycerol dihexadecanoyl in the cytosol. phosphatidylglycerol phosphate phosphatase (n-C16:0) (EC 3.1.3.27), no gene assigned.
- Glycerol-3-phosphate + CDP-1,2-dihexadec-9-enoylglycerol -> CMP + Phosphatidylglycerophosphate dihexadec-9-enoyl in the cytosol. Phosphatidylglycerol synthase (n-C16:1) (EC 2.7.8.5), no gene assigned.
- H2O + Phosphatidylglycerophosphate dihexadec-9-enoyl -> H+ + Phosphate + Phosphatidylglycerol dihexadec-9-enoyl in the cytosol. phosphatidylglycerol phosphate phosphatase (n-C16:1) (EC 3.1.3.27), no gene assigned.
- Glycerol-3-phosphate + CDP-1,2-dioctadecanoylglycerol -> CMP + Phosphatidylglycerophosphate dioctadecanoyl in the cytosol. Phosphatidylglycerol synthase (n-C18:0) (EC 2.7.8.5), no gene assigned.
- H2O + Phosphatidylglycerophosphate dioctadecanoyl -> H+ + Phosphate + Phosphatidylglycerol dioctadecanoyl in the cytosol. phosphatidylglycerol phosphate phosphatase (n-C18:0) (EC 3.1.3.27), no gene assigned.
- Glycerol-3-phosphate + CDP-1,2-dioctadec-11-enoylglycerol -> CMP + Phosphatidylglycerophosphate dioctadec-11-enoyl in the cytosol. Phosphatidylglycerol synthase (n-C18:1) (EC 2.7.8.5), no gene assigned.
- H2O + Phosphatidylglycerophosphate dioctadec-11-enoyl -> H+ + Phosphate + Phosphatidylglycerol dioctadec-11-enoyl in the cytosol. phosphatidylglycerol phosphate phosphatase (n-C18:1) (EC 3.1.3.27), no gene assigned.
- Glycerol-3-phosphate + CDP-1,2-diisoheptadecanoylglycerol <-> CMP + Diisoheptadecanoylphosphatidylglycerophosphate in the cytosol. isoheptadecanoyl-CDPdiacylglycerol:sn-glycerol-3-phosphate 3-phosphatidyltransferase (EC 2.7.8.5), no gene assigned.
- H2O + Diisoheptadecanoylphosphatidylglycerophosphate -> H+ + Phosphate + Diisoheptadecanoylphosphatidylglycerol in the cytosol. isoheptadecanoyl-Phosphatidylglycerophosphate phosphohydrolase (EC 3.1.3.27), no gene assigned.
- Glycerol-3-phosphate + CDP-1,2-dianteisoheptadecanoylglycerol <-> CMP + Dianteisoheptadecanoylphosphatidylglycerophosphate in the cytosol. anteisoheptadecanoyl-CDPdiacylglycerol:sn-glycerol-3-phosphate 3-phosphatidyltransferase (EC 2.7.8.5), no gene assigned.
- H2O + Dianteisoheptadecanoylphosphatidylglycerophosphate -> H+ + Phosphate + Dianteisoheptadecanoylphosphatidylglycerol in the cytosol. anteisoheptadecanoyl-Phosphatidylglycerophosphate phosphohydrolase (EC 3.1.3.27), no gene assigned.
- Glycerol-3-phosphate + CDP-1,2-diisotetradecanoylglycerol <-> CMP + Diisotetradecanoylphosphatidylglycerophosphate in the cytosol. isotetradecanoyl-CDPdiacylglycerol:sn-glycerol-3-phosphate 3-phosphatidyltransferase (EC 2.7.8.5), no gene assigned.
- H2O + Diisotetradecanoylphosphatidylglycerophosphate -> H+ + Phosphate + Diisotetradecanoylphosphatidylglycerol in the cytosol. isotetradecanoyl-Phosphatidylglycerophosphate phosphohydrolase (EC 3.1.3.27), no gene assigned.
- Glycerol-3-phosphate + CDP-1,2-diisopentadecanoylglycerol <-> CMP + Diisopentadecanoylphosphatidylglycerophosphate in the cytosol. isopentadecanoyl-CDPdiacylglycerol:sn-glycerol-3-phosphate 3-phosphatidyltransferase (EC 2.7.8.5), no gene assigned.
- H2O + Diisopentadecanoylphosphatidylglycerophosphate -> H+ + Phosphate + Diisopentadecanoylphosphatidylglycerol in the cytosol. isopentadecanoyl-Phosphatidylglycerophosphate phosphohydrolase (EC 3.1.3.27), no gene assigned.
- Glycerol-3-phosphate + CDP-1,2-dianteisopentadecanoylglycerol <-> CMP + Dianteisopentadecanoylphosphatidylglycerophosphate in the cytosol. anteisopentadecanoyl-CDPdiacylglycerol:sn-glycerol-3-phosphate 3-phosphatidyltransferase (EC 2.7.8.5), no gene assigned.
- H2O + Dianteisopentadecanoylphosphatidylglycerophosphate -> H+ + Phosphate + Dianteisopentadecanoylphosphatidylglycerol in the cytosol. anteisopentadecanoyl-Phosphatidylglycerophosphate phosphohydrolase (EC 3.1.3.27), no gene assigned.
- Glycerol-3-phosphate + CDP-1,2-diisohexadecanoylglycerol <-> CMP + Diisohexadecanoylphosphatidylglycerophosphate in the cytosol. isohexadecanoyl-CDPdiacylglycerol:sn-glycerol-3-phosphate 3-phosphatidyltransferase (EC 2.7.8.5), no gene assigned.
- H2O + Diisohexadecanoylphosphatidylglycerophosphate -> H+ + Phosphate + Diisohexadecanoylphosphatidylglycerol in the cytosol. isohexadecanoyl-Phosphatidylglycerophosphate phosphohydrolase (EC 3.1.3.27), no gene assigned.
- H2O + phosphatidylglycerolphosphate (1-oleoyl, 2-palmitoyl) -> Phosphate + (2S)-2,3-dihydroxypropyl (2R)-2-(hexadecanoyloxy)-3-[(9Z)-octadec-9-enoyloxy]propyl phosphate in the cytosol. PGP phosphatase (EC 3.1.3.27), no gene assigned.
- H2O + phosphatidylglycerolphosphate (1,2-di-stearoyl) -> Phosphate + phosphatidylglycerol (dioctadecanoyl, n-C18:0) in the cytosol. phosphatidylglycerol phosphatase (EC 3.1.3.27), no gene assigned.
- H2O + 1,2-dipalmitoyl-phosphatidylglycerol-phosphate -> Phosphate + (2R)-2,3-bis(hexadecanoyloxy)propyl (2S)-2,3-dihydroxypropyl phosphate in the cytosol. phosphatidylglycerol phosphatase (EC 3.1.3.27), no gene assigned.
- H2O + Phosphatidylglycerophosphate (dihexadec-9-enoyl, n-C16:1) -> Phosphate + phosphatidylglycerol (dihexadec-9-enoyl, n-C16:1) in the cytosol. phosphatidylglycerol phosphatase (EC 3.1.3.27), no gene assigned.

Subsystem: cardiolipin biosynthesis I